Solute transport > carrier-mediated transport > CPA superfamily > CPA-1 family
Chlamydomonas reinhardtii, MapMan bin assignment (PLAZA 5.0)

Identifier: 24.2.8.1
Parent bin: Solute transport > carrier-mediated transport > CPA superfamily
Child terms with annotated genes: Solute transport > carrier-mediated transport > CPA superfamily > CPA-1 family > proton:cation antiporter (NHX) (2)

Solute transport > carrier-mediated transport > CPA superfamily > CPA-1 family > proton:cation antiporter (NHX) (2):
- CHLRE_16g671250v5 (uncharacterized protein)
- CHLRE_02g144550v5 (uncharacterized protein)
